AGORA2 Bacillus megaterium WSH 002: Reactions with no subsystem
Organism: Bacillus megaterium WSH 002
21 reactions and 36 genes.

reaction | equation | compartment | EC | gene rule | PMID
ATPS4: ATP synthase (four protons for one ATP) | ADP [cytosol] + 4 H+ [extracellular space] + phosphate [cytosol] -> ATP [cytosol] + H2O [cytosol] + 3 H+ [cytosol] | several | 3.6.3.14 | BMWSH_RS00660 and BMWSH_RS00665 and BMWSH_RS00625 and BMWSH_RS00645 and unknown gene and BMWSH_RS00655 and unknown genes and BMWSH_RS00650 | -
CYTBD: cytochrome oxidase bd (ubiquinol-8: 2 protons) | 2 H+ [cytosol] + 0.5 O2 [cytosol] + Ubiquinol-8 [cytosol] -> H2O [cytosol] + 2 H+ [extracellular space] + Ubiquinone-8 [cytosol] | several | 1.10.3.14 | 1006007.3.391_19.peg or 1006007.3.392_17.peg or 1006007.3.49_17.peg or 1006007.3.50_19.peg | -
CYTB_B3: menaquinol oxidase (7:2 protons) | 4 H+ [cytosol] + Menaquinol 7 [cytosol] + 0.5 O2 [cytosol] -> H2O [cytosol] + 4 H+ [extracellular space] + Menaquinone 7 [cytosol] | several | 1.10.3.12 | BMWSH_RS10075 and BMWSH_RS10080 and (BMWSH_RS10065 or BMWSH_RS16245) and (BMWSH_RS16240 or BMWSH_RS10070) | -
CYOR3: Cytochrome-c reductase (menaquinol 7: 3 protons) | 2 Ferricytochrome c [cytosol] + H+ [cytosol] + Menaquinol 7 [cytosol] <-> 2 Ferrocytochrome C [cytosol] + 3 H+ [extracellular space] + Menaquinone 7 [cytosol] | several | 1.10.2.2 | BMWSH_RS04780 and BMWSH_RS04785 and BMWSH_RS04790 | -
CYO1b: cytochrome-c oxidase (2 protons) | 2 Ferrocytochrome C + 2 H+ + 0.5 O2 -> 2 Ferricytochrome c + H2O | cytosol | 1.9.3.1 | BMWSH_RS18355 or BMWSH_RS18340 or BMWSH_RS18350 or BMWSH_RS18345 | -
CYOO3: cytochrome-c oxidase (H+/e- = 2) | 2 Ferrocytochrome C [cytosol] + 6 H+ [cytosol] + 0.5 O2 [cytosol] -> 2 Ferricytochrome c [cytosol] + H2O [cytosol] + 4 H+ [extracellular space] | several | 1.9.3.1 | BMWSH_RS18345 and BMWSH_RS18340 and BMWSH_RS18355 and BMWSH_RS18350 | -
FDMO: FMNH2-dependent monooxygenase | Reduced FMN + Isethionic acid + O2 -> FMN + glycolaldehyde + H2O + H+ + Sulfite | cytosol | 1.14.14.5 | BMWSH_RS20755 or BMWSH_RS02835 or BMWSH_RS08385 | -
FDMO2: FMNH2-dependent monooxygenase (methanesulfonate) | Reduced FMN + methanesulfonate + O2 -> formaldehyde + FMN + H2O + H+ + Sulfite | cytosol | 1.14.14.34, 1.14.14.5, 1.14.14. | BMWSH_RS20755 or BMWSH_RS02835 or BMWSH_RS08385 | -
FDMO3: FMNH2-dependent monooxygenase (ethanesulfonate) | ethanesulfonate + Reduced FMN + O2 -> Acetaldehyde + FMN + H2O + H+ + Sulfite | cytosol | - | BMWSH_RS08385 or BMWSH_RS02835 or BMWSH_RS20755 | -
FDMO4: FMNH2-dependent monooxygenase (butanesulfonate) | butanesulfonate + Reduced FMN + O2 -> Butanal + FMN + H2O + H+ + Sulfite | cytosol | 1.14.14.5 | BMWSH_RS08385 or BMWSH_RS20755 or BMWSH_RS02835 | -
FDMO5: FMN-dependent monooxygenase (hexanesulfonate) | Reduced FMN + hexanesulfonate + O2 -> FMN + H2O + H+ + hexanal + Sulfite | cytosol | - | BMWSH_RS08385 or BMWSH_RS02835 or BMWSH_RS20755 | -
FDMO6: FMNH2-dependent monooxygenase (sulfoacetate) | Reduced FMN + O2 + sulfoacetate -> FMN + glyoxylate + H2O + H+ + Sulfite | cytosol | - | BMWSH_RS20755 or BMWSH_RS02835 or BMWSH_RS08385 | -
HYD1: hydrogenase (ubiquinone-8: 2 protons) | Hydrogen [cytosol] + 2 H+ [cytosol] + Ubiquinone-8 [cytosol] -> 2 H+ [extracellular space] + Ubiquinol-8 [cytosol] | several | 1.12.99.6 | unknown genes and (BMWSH_RS02020 or BMWSH_RS00250) | -
NADH5: NADH dehydrogenase (ubiquinone-8 ) | H+ + NADH + Ubiquinone-8 -> NAD+ + Ubiquinol-8 | cytosol | 1.6.5.3 | BMWSH_RS01585 or BMWSH_RS01555 or BMWSH_RS12545 | -
NADH9: NADH dehydrogenase (demethylmenaquinone-8 & 0 protons) | 2-Demethylmenaquinone 8 + H+ + NADH -> 2-Demethylmenaquinol 8 + NAD+ | cytosol | 1.6.5.3 | BMWSH_RS01555 or BMWSH_RS12545 or BMWSH_RS01585 | -
NTRIR2x: nitrite Reductase (NADH) | 5 H+ + 3 NADH + Nitrite -> 2 H2O + 3 NAD+ + Ammonium | cytosol | 1.7.1.15 | 1006007.3.4169_49.peg | -
NTRIR2y: Nitrite reductase (NADP) | 5 H+ + 3 NADPH + Nitrite -> 2 H2O + 3 NADP+ + Ammonium | cytosol | 1.7.1.4 | 1006007.3.4169_49.peg | -
CYOmq: Cytochrome oxidase, proton pump (Menaquinol) | 4 H+ [cytosol] + Menaquinol 8 [cytosol] + 0.5 O2 [cytosol] -> H2O [cytosol] + 4 H+ [extracellular space] + Menaquinone 8 [cytosol] | several | 1.10.3.12 | 1006007.3.3931_8.peg or 1006007.3.3932_7.peg or 1006007.3.3933_6.peg or 1006007.3.3934_5.peg | -
NADH10: NADH dehydrogenase (menaquinone-8 & 0 protons) | H+ + Menaquinone 8 + NADH -> Menaquinol 8 + NAD+ | cytosol | 1.6.5.3 | BMWSH_RS01555 or BMWSH_RS12545 or BMWSH_RS01585 | -
CYTBD2: cytochrome oxidase bd (menaquinol-8: 2 protons) | 2 H+ [cytosol] + Menaquinol 8 [cytosol] + 0.5 O2 [cytosol] -> H2O [cytosol] + 2 H+ [extracellular space] + Menaquinone 8 [cytosol] | several | 1.10.3.12 | 1006007.3.391_19.peg or 1006007.3.392_17.peg or 1006007.3.49_17.peg or 1006007.3.50_19.peg | -
bio1 | 0.0079397 10-Formyltetrahydrofolate + 0.0079397 2-Demethylmenaquinone 8 + 0.0079397 5-Methyltetrahydrofolate + 0.0079397 acyl carrier protein + 0.0018061 Peptidoglycan polymer (n subunits) + 0.0079397 Adenosylcobalamin + 0.0018061 Anteisoheptadecanoyllipoteichoic acid (n=24), linked, unsubstituted + 0.0018061 Anteisoheptadecanoyllipoteichoic acid (n=24), linked, N-acetyl-D-glucosamine + 0.0018061 Anteisoheptadecanoyllipoteichoic acid (n=24), linked, D-alanine substituted + 0.0018061 Anteisoheptadecanoyllipoteichoic acid (n=24), linked, glucose substituted + 0.26756 L-alanine + 0.0079397 S-Adenosyl-L-methionine + 0.1934 L-arginine + 0.14833 L-asparagine + 0.14833 L-aspartate + 41.2914 ATP + 0.0079397 calcium(2+) + 0.0079397 Chloride + 0.0085871 cardiolipin (tetraoctadecanoyl, n-C18:0) + 0.0085871 cardiolipin (14-methyl-hexadecanoyl, anteiso-C17) + 0.0085871 cardiolipin (15-methyl-hexadecanoyl, iso-C17) + 0.0079397 CoA + 0.0079397 Co2+ + 0.026124 CTP + 0.0079397 Cu2+ + 0.056954 L-cysteine + 0.01661 dATP + 0.010267 dCTP + 0.010267 dGTP + DNA replication + 0.01661 dTTP + 0.0079397 FAD + 0.0079397 Fe2+ + 0.0079397 Fe3+ + 0.261 L-glutamine + 0.261 L-glutamate + 0.40933 Glycine + 0.0018061 glycerol teichoic acid (n=45), linked, unsubstituted + 0.0018061 glycerol teichoic acid (n=45), linked, D-ala substituted + 0.0018061 glycerol teichoic acid (n=45), linked, glucose substituted + 0.0079397 Reduced glutathione + 0.042403 GTP + 41.257 H+ + 0.081948 L-histidine + 0.0018061 Isoheptadecanoyllipoteichoic acid (n=24), linked, unsubstituted + 0.0018061 Isoheptadecanoyllipoteichoic acid (n=24), linked, N-acetyl-D-glucosamine + 0.0018061 Isoheptadecanoyllipoteichoic acid (n=24), linked, D-alanine substituted + 0.0018061 Isoheptadecanoyllipoteichoic acid (n=24), linked, glucose substituted + 0.27043 L-isoleucine + 0.0079397 potassium + 0.34746 L-leucine + 0.3237 L-lysine + 0.1135 L-methionine + 0.0079397 magnesium + 0.0079397 Mn2+ + 0.0079397 Menaquinone 8 + 0.0079397 NAD+ + 0.0079397 NADP+ + 0.0085871 phosphatidylethanolamine (dioctadecanoyl, n-C18:0) + 0.0085871 Phosphatidylethanolamine (14-methyl-hexadecanoyl, anteiso-C17) + 0.0085871 Phosphatidylethanolamine (15-methyl-hexadecanoyl, iso-C17) + 0.0085871 Phosphatidylglycerol (dioctadecanoyl, n-C18:0) + 0.0085871 Phosphatidylglycerol (14-methyl-hexadecanoyl, anteiso-C17) + 0.0085871 Phosphatidylglycerol (15-methyl-hexadecanoyl, iso-C17) + 0.17619 L-phenylalanine + 0.0079397 Protoheme + 0.16103 L-proline + Protein biosynthesis + 0.0079397 Putrescine + 0.0079397 Pyridoxal 5-phosphate + 0.0079397 Ubiquinone-8 + 0.0079397 Riboflavin + RNA transcription + 0.21675 L-serine + 0.0079397 Siroheme + 0.0079397 sulfate + 0.0079397 Spermidine + 0.0018061 Stearoyllipoteichoic acid (n=24), linked, unsubstituted + 0.0018061 Stearoyllipoteichoic acid (n=24), linked, N-acetyl-D-glucosamine + 0.0018061 Stearoyllipoteichoic acid (n=24), linked, D-alanine substituted + 0.0018061 Stearoyllipoteichoic acid (n=24), linked, glucose substituted + 0.0018061 minor teichoic acid (acetylgalactosamine glucose phosphate, n=30) + 0.0079397 5,6,7,8-Tetrahydrofolate + 0.0079397 Thiamine diphosphate + 0.18684 L-threonine + 0.054496 L-tryptophan + 0.11104 L-tyrosine + 0.0018061 Undecaprenyl diphosphate + 0.028225 UTP + 0.30772 L-valine + 0.0079397 Zinc -> 0.0072242 Peptidoglycan polymer (n-1 subunits) + 41.257 ADP + 0.0079397 apoprotein + Produced biomass + 0.0079397 Cobinamide + 0.0079397 5,6-Dimethylbenzimidazole + 45.354 H2O + 41.2491 phosphate + 0.1849 Diphosphate | cytosol | - | - | -

Genes: BMWSH_RS00660, BMWSH_RS00665, BMWSH_RS00625, BMWSH_RS00645, BMWSH_RS00655, BMWSH_RS00650, BMWSH_RS18355, BMWSH_RS18340, BMWSH_RS18350, BMWSH_RS18345, BMWSH_RS04780, BMWSH_RS04785, BMWSH_RS04790, 1006007.3.3931_8.peg, 1006007.3.3932_7.peg, 1006007.3.3933_6.peg, 1006007.3.3934_5.peg, 1006007.3.391_19.peg, 1006007.3.392_17.peg, 1006007.3.49_17.peg, 1006007.3.50_19.peg, BMWSH_RS10075, BMWSH_RS10080, BMWSH_RS10065, BMWSH_RS16245, BMWSH_RS16240, BMWSH_RS10070, BMWSH_RS20755, BMWSH_RS02835, BMWSH_RS08385, BMWSH_RS02020, BMWSH_RS00250, BMWSH_RS01555, BMWSH_RS12545, BMWSH_RS01585, 1006007.3.4169_49.peg